Ubiquinone and other terpenoid-quinone biosynthesis - Pusillimonas sp. T7-7
KEGG pathway put00130
Organism: Pusillimonas sp. T7-7 (Prokaryotes > Bacteria > Betaproteobacteria > Pusillimonas)
Genes are placed on KEGG's reference pathway by orthology. The organism may not use every step.
Only part of this genome's gene assignments is listed here.
Class: Metabolism > Metabolism of cofactors and vitamins

Ubiquinone (UQ), also called coenzyme Q, and plastoquinone (PQ) are electron carriers in oxidative phosphorylation and photosynthesis, respectively. The quinoid nucleus of ubiquinone is derived from the shikimate pathway; 4-hydroxybenzoate is directly formed from chorismate in bacteria, while it can be formed from either chorismate or tyrosine in yeast. The following biosynthesis of terpenoid moiety involves reactions of prenylation, decarboxylation, and three hydroxylations alternating with three methylations. The order of these reactions are somewhat different between bacteria and yeast. Phylloquinone (vitamin K1), menaquinone (vitamin K2), and tocopherol (vitamin E) are fat-soluble vitamins. Phylloquinone is a compound present in all photosynthetic plants serving as a cofactor for photosystem I-mediated electron transport. Menaquinone is an obligatory component of the electron-transfer pathway in bacteria.

Ubiquinone biosynthesis, prokaryotes, chorismate (+ polyprenyl-PP) => ubiquinol (module M00117, complete in this genome):
Step 1: Chorismate <=> 4-Hydroxybenzoate. 4-Hydroxybenzoate + Pyruvate <=> Chorismate (R01302, EC 4.1.3.40). Catalysed by chorismate lyase: PT7_0980.
Step 2: 4-Hydroxybenzoate + all-trans-Polyprenyl diphosphate => 4-Hydroxy-3-polyprenylbenzoate. all-trans-Polyprenyl diphosphate + 4-Hydroxybenzoate <=> 4-Hydroxy-3-polyprenylbenzoate + Diphosphate (R05000, EC 2.5.1.39). Catalysed by 4-hydroxybenzoate polyprenyltransferase: PT7_2773.
Step 3: 4-Hydroxy-3-polyprenylbenzoate => 2-Polyprenylphenol. 2-Polyprenylphenol + CO2 <=> 4-Hydroxy-3-polyprenylbenzoate (R04985, EC 4.1.1.98). Catalysed by 4-hydroxy-3-polyprenylbenzoate decarboxylase: PT7_2058; flavin prenyltransferase: PT7_2448.
Step 4: 2-Polyprenylphenol => 2-Polyprenyl-6-hydroxyphenol. 2-Polyprenylphenol + NADPH + H+ + Oxygen <=> 2-Polyprenyl-6-hydroxyphenol + NADP+ + H2O (R08768, EC 1.14.13.240). Catalysed by 2-polyprenylphenol 6-hydroxylase: PT7_2528.
Step 5: 2-Polyprenyl-6-hydroxyphenol => 2-Polyprenyl-6-methoxyphenol. 2-Polyprenyl-6-hydroxyphenol + S-Adenosyl-L-methionine <=> 2-Polyprenyl-6-methoxyphenol + S-Adenosyl-L-homocysteine (R08769, EC 2.1.1.222). Catalysed by 2-polyprenyl-6-hydroxyphenyl methylase / 3-demethylubiquinone-9 3-methyltransferase: PT7_1494.
Step 6: 2-Polyprenyl-6-methoxyphenol => 2-Methoxy-6-all-trans-polyprenyl-1,4-benzoquinol. 2-Polyprenyl-6-methoxyphenol + Oxygen <=> 2-Methoxy-6-all-trans-polyprenyl-1,4-benzoquinol + H2O (R12658, EC 1.14.13.-). Catalysed by 2-octaprenyl-6-methoxyphenol hydroxylase: PT7_2000.
Step 7: 2-Methoxy-6-all-trans-polyprenyl-1,4-benzoquinol => 5-Methoxy-2-methyl-3-(all-trans-polyprenyl)benzene-1,4-diol. S-Adenosyl-L-methionine + 2-Methoxy-6-all-trans-polyprenyl-1,4-benzoquinol <=> S-Adenosyl-L-homocysteine + 5-Methoxy-2-methyl-3-(all-trans-polyprenyl)benzene-1,4-diol (R09737, EC 2.1.1.201). Catalysed by demethylmenaquinone methyltransferase / 2-methoxy-6-polyprenyl-1,4-benzoquinol methylase: PT7_3381.
Step 8: 5-Methoxy-2-methyl-3-(all-trans-polyprenyl)benzene-1,4-diol => 3-Demethylubiquinol. 5-Methoxy-2-methyl-3-(all-trans-polyprenyl)benzene-1,4-diol + Reduced acceptor + Oxygen <=> 3-Demethylubiquinol + Acceptor + H2O (R12067, EC 1.14.99.60). Catalysed by 3-demethoxyubiquinol 3-hydroxylase: PT7_2141.
Step 9: 3-Demethylubiquinol => Ubiquinol. S-Adenosyl-L-methionine + 3-Demethylubiquinol <=> S-Adenosyl-L-homocysteine + Ubiquinol (R12657, EC 2.1.1.64). Catalysed by 2-polyprenyl-6-hydroxyphenyl methylase / 3-demethylubiquinone-9 3-methyltransferase: PT7_1494.

Ubiquinone biosynthesis, O2-independent, prokaryotes, chorismate (+ polyprenyl-PP) => ubiquinol (module M00989, complete in this genome):
Step 1: Chorismate <=> 4-Hydroxybenzoate. Reaction R01302 (PT7_0980), as in step 1 of module M00117.
Step 2: 4-Hydroxybenzoate + all-trans-Polyprenyl diphosphate => 4-Hydroxy-3-polyprenylbenzoate. Reaction R05000 (PT7_2773), as in step 2 of module M00117.
Step 3: 4-Hydroxy-3-polyprenylbenzoate => 2-Polyprenylphenol. Reaction R04985 (PT7_2058, PT7_2448), as in step 3 of module M00117.
Step 4: 2-Polyprenylphenol => 2-Polyprenyl-6-hydroxyphenol. 2-Polyprenylphenol + Prephenate + Acceptor <=> 2-Polyprenyl-6-hydroxyphenol + Phenylpyruvate + CO2 + Reduced acceptor (R13439, EC 1.97.1.15). Catalysed by 2-(all-trans-polyprenyl)phenol 6-hydroxylase (prephenate) UbiU: PT7_0632; 2-(all-trans-polyprenyl)phenol 6-hydroxylase (prephenate) UbiV: PT7_0633.
Step 5: 2-Polyprenyl-6-hydroxyphenol => 2-Polyprenyl-6-methoxyphenol. Reaction R08769 (PT7_1494), as in step 5 of module M00117.
Step 6: 2-Polyprenyl-6-methoxyphenol => 2-Methoxy-6-all-trans-polyprenyl-1,4-benzoquinol. 2-Polyprenyl-6-methoxyphenol + Prephenate + Acceptor <=> 2-Methoxy-6-all-trans-polyprenyl-1,4-benzoquinol + Phenylpyruvate + CO2 + Reduced acceptor (R13440, EC 1.97.1.15). Catalysed by 2-(all-trans-polyprenyl)phenol 6-hydroxylase (prephenate) UbiU: PT7_0632; 2-(all-trans-polyprenyl)phenol 6-hydroxylase (prephenate) UbiV: PT7_0633.
Step 7: 2-Methoxy-6-all-trans-polyprenyl-1,4-benzoquinol => 5-Methoxy-2-methyl-3-(all-trans-polyprenyl)benzene-1,4-diol. Reaction R09737 (PT7_3381), as in step 7 of module M00117.
Step 8: 5-Methoxy-2-methyl-3-(all-trans-polyprenyl)benzene-1,4-diol => 3-Demethylubiquinol. 5-Methoxy-2-methyl-3-(all-trans-polyprenyl)benzene-1,4-diol + Prephenate + Acceptor <=> 3-Demethylubiquinol + Phenylpyruvate + CO2 + Reduced acceptor (R13441, EC 1.97.1.15). Catalysed by 2-(all-trans-polyprenyl)phenol 6-hydroxylase (prephenate) UbiU: PT7_0632; 2-(all-trans-polyprenyl)phenol 6-hydroxylase (prephenate) UbiV: PT7_0633.
Step 9: 3-Demethylubiquinol => Ubiquinol. Reaction R12657 (PT7_1494), as in step 9 of module M00117.

Further reactions:
* Chorismate <=> Isochorismate (R01717, EC 5.4.4.2). Catalysed by isochorismate synthase: PT7_1969.
* Demethylmenaquinol => Menaquinol. Demethylmenaquinol + S-Adenosyl-L-methionine <=> Menaquinol + S-Adenosyl-L-homocysteine (R09736, EC 2.1.1.163). Catalysed by demethylmenaquinone methyltransferase / 2-methoxy-6-polyprenyl-1,4-benzoquinol methylase: PT7_3381.
* Phylloquinone => Phylloquinol. Phylloquinone + NADH + H+ <=> Phylloquinol + NAD+ (R03816, EC 1.6.5.2). Catalysed by NAD(P)H dehydrogenase (quinone): PT7_0867.
* Links 2-Polyprenyl-3-methyl-6-methoxy-1,4-benzoquinone and 2-Polyprenyl-3-methyl-5-hydroxy-6-methoxy-1,4-benzoquinone. 2-Polyprenyl-3-methyl-6-methoxy-1,4-benzoquinone + Reduced acceptor + Oxygen <=> 2-Polyprenyl-3-methyl-5-hydroxy-6-methoxy-1,4-benzoquinone + Acceptor + H2O (R08775, EC 1.14.13.-). Catalysed by 3-demethoxyubiquinol 3-hydroxylase: PT7_2141.
* Menaquinone => Menaquinol. Menaquinone + H+ + NADH <=> Menaquinol + NAD+ (R02964, EC 1.6.5.2). Catalysed by NAD(P)H dehydrogenase (quinone): PT7_0867.
* 3-(4-Hydroxyphenyl)pyruvate => Homogentisate. 3-(4-Hydroxyphenyl)pyruvate + Oxygen <=> Homogentisate + CO2 (R02521, EC 1.13.11.27). Catalysed by 4-hydroxyphenylpyruvate dioxygenase: PT7_3692.
* 2-Polyprenyl-6-methoxyphenol + Oxygen <=> 2-Polyprenyl-6-methoxy-1,4-benzoquinone + H2O (R08773, EC 1.14.13.-). Catalysed by 2-octaprenyl-6-methoxyphenol hydroxylase: PT7_2000.
* 2-Polyprenyl-6-methoxy-1,4-benzoquinone + S-Adenosyl-L-methionine <=> 2-Polyprenyl-3-methyl-6-methoxy-1,4-benzoquinone + S-Adenosyl-L-homocysteine (R08774). Catalysed by demethylmenaquinone methyltransferase / 2-methoxy-6-polyprenyl-1,4-benzoquinol methylase: PT7_3381.

Other genes on the map:
* PT7_0635: 2-(all-trans-polyprenyl)phenol 6-hydroxylase (prephenate) accessory factor UbiT [K24843]

Modules complete in this genome:
* Ubiquinone biosynthesis, prokaryotes, chorismate (+ polyprenyl-PP) => ubiquinol (M00117)
* Ubiquinone biosynthesis, O2-independent, prokaryotes, chorismate (+ polyprenyl-PP) => ubiquinol (M00989)
